Gut microbiome atlas model msp_0770: Citrate cycle (TCA cycle)
Organism: unclassified Lachnoclostridium (metagenomic species pangenome msp_0770)
7 reactions.
The model file names no subsystems; reactions are grouped by the subsystem or pathway that their identifiers have in BiGG, VMH, KEGG or MetaCyc, so a group may be only a fragment of its pathway.

1. Pyruvate:carbon-dioxide ligase (ADP-forming) (rxn00250), EC 6.4.1.1
   ATP + Pyruvate + H2CO3 <=> ADP + Phosphate + Oxaloacetate + H+  (cytosol)

2. Citrate oxaloacetate-lyase ((pro-3S)-CH2COO- -> acetyl-CoA) (rxn00256), EC 2.3.3.1, 2.3.3.3, 4.1.3.7
   H2O + Acetyl-CoA + Oxaloacetate => CoA + H+ + Citrate  (cytosol)

3. citrate hydro-lyase (rxn00974), EC 4.2.1.3, 4.2.1.4
   Citrate <=> H2O + cis-Aconitate  (cytosol)

4. isocitrate hydro-lyase (rxn01388), EC 4.2.1.3
   Isocitrate <=> H2O + cis-Aconitate  (cytosol)

5. Isocitrate:NAD+ oxidoreductase (decarboxylating) (rxn00505), EC 1.1.1.41, 1.1.1.286
   NAD + Isocitrate => NADH + CO2 + 2-Oxoglutarate  (cytosol)

6. (S)-Malate hydro-lyase (rxn00799), EC 4.2.1.2
   L-Malate <=> H2O + Fumarate  (cytosol)

7. Succinate:ubiquinone oxidoreductase (rxn06109), EC 1.3.5.1
   Succinate + Q <=> Fumarate + QH2  (cytosol)